# Solute transport > carrier-mediated transport > IT superfamily > putative silicon efflux transporter (LSI2)

Organism: Solanum lycopersicum
Source: MapMan bin assignment (PLAZA 5.0)

Genes assigned to this bin (2):
- LOC101259123 (silicon efflux transporter LSI2-like)
- LOC101263323 (silicon efflux transporter LSI2-like)

Identifier: 24.2.7.2
Parent bin: Solute transport > carrier-mediated transport > IT superfamily
